Bacterial invasion of epithelial cells - Chelonoidis abingdonii (Abingdon island giant tortoise)
KEGG pathway cabi05100
Organism: Chelonoidis abingdonii (Abingdon island giant tortoise) (Eukaryotes > Animals > Reptiles > Testudines)
Genes are placed on KEGG's reference pathway by orthology. The organism may not use every step.
Class: Human Diseases > Infectious disease: bacterial

Interactions and regulation (reference wiring, genes placed by orthology)
* Key: -> activation, -| inhibition, => induced expression, =| repressed expression, --- binding, -+- dissociation, ..> indirect effect, -/- lost interaction, ... state change.
* CDH1 -> CTNNB1
* CTNNB1 is linked to CTNNA2/CTNNA3/CTNNA1 and ARHGAP10 (relation type not given)
* ARHGAP10 -> ACTB group (ACTB, ACTRT3, ACTL8, ACTG1, ACTBL2, 116819599 [ACTB_G1], 116820837 [ACTB_G1], 116834747 [ACTB_G1], 116836264 [ACTB_G1], 116836306 [ACTB_G1])
* CBL ubiquitinates MET/116830742 [MET]
* MET/116830742 [MET] phosphorylates GAB1
* GAB1 -> PIK3R2 group (PIK3R2, PIK3R3, PIK3R1, PIK3CB, PIK3CD, PIK3CA); CRK/CRKL
* PIK3R2 group -> CDC42
* CDC42 -> WASL
* WASL -> ACTR2 group (ACTR2, ACTR3, ARPC5L, ARPC5, ARPC4, ARPC3, ARPC1B, ARPC1A, ARPC2, 116838795 [ACTR2], 116817569 [ACTR3])
* ACTR2 group -> ACTB group
* CRK/CRKL -> DOCK1
* DOCK1 -> RAC1
* RAC1 -> WASF1/WASF2
* WASF1/WASF2 -> ACTR2 group
* SRC -> CTTN/HCLS1; PTK2
* CTTN/HCLS1 -> DNM3/DNM1/DNM2
* PTK2 -> BCAR1
* BCAR1 phosphorylates PXN
* PXN -> ACTB group
* FN1 -> ITGA5/ITGB1
* ITGA5/ITGB1 -> ILK
* ILK phosphorylates PXN
* ARHGEF26 -> RHOG/116833394 [RHOG]
* RHOG/116833394 [RHOG] -> ELMO1/ELMO2/ELMO3
* ELMO1/ELMO2/ELMO3 -> DOCK1
* RHOA/116818892 [RHOA] -> ACTB group
* VCL -> ACTB group

Genes
* PIK3CB (116819437): phosphatidylinositol 4,5-bisphosphate 3-kinase catalytic subunit beta isoform [K00922; EC 2.7.1.153]
* PIK3CD (116821938): phosphatidylinositol 4,5-bisphosphate 3-kinase catalytic subunit delta isoform isoform X1 [K00922; EC 2.7.1.153]
* PIK3CA (116826683): phosphatidylinositol 4,5-bisphosphate 3-kinase catalytic subunit alpha isoform [K00922; EC 2.7.1.153]
* DNM3 (116816296): LOW QUALITY PROTEIN: dynamin-3 [K01528; EC 3.6.5.5]
* DNM1 (116835213): dynamin-1 isoform X1 [K01528; EC 3.6.5.5]
* CTNNB1 (116815223): catenin beta-1 isoform X1 [K02105]
* PIK3R2 (116826231): phosphatidylinositol 3-kinase regulatory subunit beta [K02649]
* PIK3R3 (116839230): phosphatidylinositol 3-kinase regulatory subunit gamma isoform X1 [K02649]
* PIK3R1 (116839322): phosphatidylinositol 3-kinase regulatory subunit alpha isoform X1 [K02649]
* RAC1 (116837603): ras-related C3 botulinum toxin substrate 1 [K04392]
* CDC42 (116817598): cell division control protein 42 homolog isoform X1 [K04393]
* CRK (116829437): adapter molecule crk isoform X1 [K04438]
* CRKL (116837099): crk-like protein [K04438]
* RHOA (116816496): transforming protein RhoA [K04513]
* 116818892: transforming protein RhoA-like [K04513]
* CLTA (116832500): clathrin light chain A isoform X1 [K04644]
* CLTB (116830116): clathrin light chain B isoform X1 [K04645]
* 116815918: clathrin heavy chain 2-like isoform X1 [K04646]
* CLTC (116827411): clathrin heavy chain 1 isoform X1 [K04646]
* CBL (116824914): E3 ubiquitin-protein ligase CBL [K04707; EC 2.3.2.27]
* 116830742: hepatocyte growth factor receptor-like [K05099; EC 2.7.10.1]
* MET (116838616): hepatocyte growth factor receptor [K05099; EC 2.7.10.1]
* CDH1 (116819568): cadherin-1 [K05689]
* CTNNA2 (116821976): catenin alpha-2 [K05691]
* CTNNA3 (116833630): catenin alpha-3 isoform X1 [K05691]
* CTNNA1 (116833853): catenin alpha-1 isoform X1 [K05691]
* ACTB (116817560): actin, cytoplasmic 1 [K05692]
* 116819599: actin, cytoplasmic 2-like [K05692]
* 116820837: actin, cytoplasmic 1-like [K05692]
* ACTRT3 (116826762): actin-related protein T3 [K05692]
* ACTL8 (116828998): actin-like protein 8 [K05692]
* 116834747: actin, cytoplasmic type 5-like [K05692]
* ACTG1 (116834818): actin, cytoplasmic 2 [K05692]
* 116836264: actin, cytoplasmic type 5 [K05692]
* 116836306: actin, cytoplasmic type 5 [K05692]
* ACTBL2 (116839424): actin, cytoplasmic type 5-like isoform X1 [K05692]
* VCL (116819532): LOW QUALITY PROTEIN: vinculin [K05700]
* SRC (116817358): proto-oncogene tyrosine-protein kinase Src isoform X1 [K05704; EC 2.7.10.2]
* FN1 (116839406): fibronectin isoform X1 [K05717]
* ITGB1 (116835873): integrin beta-1 [K05719]
* PTK2 (116838184): focal adhesion kinase 1 isoform X1 [K05725; EC 2.7.10.2]
* BCAR1 (116831920): breast cancer anti-estrogen resistance protein 1 [K05726]
* WASF2 (116838018): wiskott-Aldrich syndrome protein family member 2 [K05748]
* WASF1 (116821450): wiskott-Aldrich syndrome protein family member 1 [K05753]
* ARPC5L (116817443): actin-related protein 2/3 complex subunit 5-like protein isoform X1 [K05754]
* ARPC5 (116820469): actin-related protein 2/3 complex subunit 5 [K05754]
* ARPC4 (116835775): actin-related protein 2/3 complex subunit 4 [K05755]
* ARPC3 (116836751): actin-related protein 2/3 complex subunit 3 [K05756]
* ARPC1B (116826316): actin-related protein 2/3 complex subunit 1B [K05757]
* ARPC1A (116826323): actin-related protein 2/3 complex subunit 1A [K05757]
* ARPC2 (116815779): actin-related protein 2/3 complex subunit 2 isoform X1 [K05758]
* PXN (116829057): paxillin isoform X1 [K05760]
* CTTN (116819956): src substrate cortactin isoform X1 [K06106]
* HCLS1 (116838337): hematopoietic lineage cell-specific protein isoform X1 [K06106]
* ILK (116818167): scaffold protein ILK [K06272; EC 2.7.11.1]
* CAV1 (116819238): caveolin-1 isoform X1 [K06278]
* SHC1 (116830123): SHC-transforming protein 1 [K06279]
* ITGA5 (116828451): integrin alpha-5 isoform X1 [K06484]
* RHOG (116817224): Ras homolog gene family, member G [K07863]
* 116833394: Ras homolog gene family, member G [K07863]
* GAB1 (116829509): GRB2-associated-binding protein 1 [K09593]
* ELMO1 (116827691): engulfment and cell motility protein 1 [K12366]
* CAV2 (116819239): caveolin-2 [K12958]
* CAV3 (116827028): caveolin-3 [K12959]
* DOCK1 (116837298): dedicator of cytokinesis protein 1 isoform X1 [K13708]
* MAD2L2 (116821914): mitotic spindle assembly checkpoint protein MAD2B [K13728]
* ARHGAP10 (116832492): rho GTPase-activating protein 10 [K13736]
* 116840193: septin 1 [K13737]
* CD2AP (116823193): CD2-associated protein isoform X1 [K13738]
* ARHGEF26 (116828875): rho guanine nucleotide exchange factor 26 isoform X1 [K13744]
* SEPTIN3 (116828666): septin 3/9/12 [K16938]
* SEPTIN9 (116832211): septin 3/9/12 [K16938]
* SEPTIN12 (116833274): septin 3/9/12 [K16938]
* SEPTIN6 (116817180): septin 6/8/11 [K16939]
* SEPTIN8 (116818358): septin 6/8/11 [K16939]
* SEPTIN11 (116827166): septin 6/8/11 [K16939]
* 116822769: LOW QUALITY PROTEIN: septin-2-like [K16942]
* SEPTIN2 (116825443): septin-2 isoform X1 [K16942]
* 116838795: actin-related protein 2-B-like [K17260]
* ACTR2 (116840133): actin-related protein 2 isoform X1 [K17260]
* SHC2 (116814882): SHC-transforming protein 2 [K17447]
* SHC3 (116820123): SHC-transforming protein 3 [K17448]
* SHC4 (116814983): SHC-transforming protein 4 [K17449]
* 116817569: actin-related protein 3 [K18584]
* ACTR3 (116826776): actin-related protein 3 [K18584]
* ELMO2 (116833813): engulfment and cell motility protein 2 [K18985]
* ELMO3 (116829590): engulfment and cell motility protein 3 [K19241]
* DNM2 (116824828): dynamin-2 isoform X1 [K23484; EC 3.6.5.5]
* WASL (116818134): neural Wiskott-Aldrich syndrome protein isoform X1 [K23612]
